MapMan bin: Phytohormone action > abscisic acid > perception and signalling > receptor activities > cytoplasm-localized receptor complex
Species: Marchantia polymorpha
Database: MapMan bin assignment (PLAZA 5.0)
Identifier: 11.1.2.1.1
Parent bin: Phytohormone action > abscisic acid > perception and signalling > receptor activities
Child terms with annotated genes: Phytohormone action > abscisic acid > perception and signalling > receptor activities > cytoplasm-localized receptor complex > receptor component PYL/RCAR (5); Phytohormone action > abscisic acid > perception and signalling > receptor activities > cytoplasm-localized receptor complex > regulatory phosphatase component (1)

Phytohormone action > abscisic acid > perception and signalling > receptor activities > cytoplasm-localized receptor complex > receptor component PYL/RCAR (5):
Mapoly0508s0001 Mapoly0030s0080 Mapoly0313s0001 Mapoly0145s0004 Mapoly0030s0140

Phytohormone action > abscisic acid > perception and signalling > receptor activities > cytoplasm-localized receptor complex > regulatory phosphatase component (1):
MapolyY_A0044
